Organism: Caldivirga maquilingensis IC-167, genome GCF_000018305.1 (Crenarchaeota); 7 of 8 orthologous groups of one pathway present.

- NtpA, Archaeal/vacuolar-type H+-ATPase catalytic subunit A/Vma1 (COG1155; EC 7.1.2.2): CMAQ_RS01115 (WP_012185286.1, 595 aa)
- NtpB, Archaeal/vacuolar-type H+-ATPase subunit B/Vma2 (COG1156; EC 7.1.2.2): CMAQ_RS01745 (WP_012185408.1, 477 aa)
- NtpI, Archaeal/vacuolar-type H+-ATPase subunit I/STV1 (COG1269; EC 7.1.2.2): CMAQ_RS07100 (WP_198002064.1, 818 aa)
- NtpE, Archaeal/vacuolar-type H+-ATPase subunit E/Vma4 (COG1390; EC 7.1.2.2): CMAQ_RS01120 (WP_048062590.1, 199 aa)
- NtpD, Archaeal/vacuolar-type H+-ATPase subunit D/Vma8 (COG1394; EC 7.1.2.2): CMAQ_RS01075 (WP_012185279.1, 209 aa)
- NtpF, Archaeal/vacuolar-type H+-ATPase subunit F/Vma7 (COG1436; EC 7.1.2.2): CMAQ_RS01125 (WP_048062591.1, 98 aa)
- NtpC, Archaeal/vacuolar-type H+-ATPase subunit C/Vma6 (COG1527; EC 7.1.2.2): CMAQ_RS02595 (WP_012185573.1, 348 aa)
Not found in this genome: NtpH (COG2811)

Pathway or system: A/V-type ATP synthase.
